# Protein homeostasis > ubiquitin-proteasome system > ubiquitin-fold protein conjugation > Cullin-based ubiquitylation complexes > CUL3-BTB E3 ubiquitin ligase complexes

Organism: Panicum hallii
Source: MapMan bin assignment (PLAZA 5.0)

Protein homeostasis > ubiquitin-proteasome system > ubiquitin-fold protein conjugation > Cullin-based ubiquitylation complexes > CUL3-BTB E3 ubiquitin ligase complexes > scaffold component CUL3 (2):
Pahal.1G380000, Pahal.6G048200

Protein homeostasis > ubiquitin-proteasome system > ubiquitin-fold protein conjugation > Cullin-based ubiquitylation complexes > CUL3-BTB E3 ubiquitin ligase complexes > BTB/POZ substrate adaptor activities (24):
Pahal.1G116800, Pahal.1G275700, Pahal.1G292300, Pahal.2G001500, Pahal.2G036800, Pahal.2G074300, Pahal.2G267800, Pahal.2G471400, Pahal.3G005500, Pahal.3G478400, Pahal.4G139000, Pahal.4G301000, Pahal.5G004700, Pahal.5G050400, Pahal.5G060100, Pahal.6G003200, Pahal.6G248900, Pahal.7G193600, Pahal.7G335200, Pahal.8G006300, Pahal.9G057000, Pahal.9G167400, Pahal.9G560800, Pahal.9G561800

Identifier: 19.2.2.8.2
Parent bin: Protein homeostasis > ubiquitin-proteasome system > ubiquitin-fold protein conjugation > Cullin-based ubiquitylation complexes
Child terms with annotated genes: Protein homeostasis > ubiquitin-proteasome system > ubiquitin-fold protein conjugation > Cullin-based ubiquitylation complexes > CUL3-BTB E3 ubiquitin ligase complexes > scaffold component CUL3 (2); Protein homeostasis > ubiquitin-proteasome system > ubiquitin-fold protein conjugation > Cullin-based ubiquitylation complexes > CUL3-BTB E3 ubiquitin ligase complexes > BTB/POZ substrate adaptor activities (24)
